RNA polymerase in Gallionella capsiferriformans ES-2

Genome GCF_000145255.1 (Betaproteobacteria); 8 of 16 orthologous groups present.

- RpoA, DNA-directed RNA polymerase, alpha subunit/40 kD subunit (COG0202): GALF_RS02965 (WP_013292569.1, 322 aa)
- RpoB, DNA-directed RNA polymerase, beta subunit/140 kD subunit (COG0085): GALF_RS02805 (WP_013292537.1, 1359 aa)
- RpoC, DNA-directed RNA polymerase, beta' subunit/160 kD subunit (COG0086): GALF_RS02810 (WP_013292538.1, 1415 aa)
- RpoD, DNA-directed RNA polymerase, sigma subunit (sigma70/sigma32) (COG0568): GALF_RS01860 (WP_013292352.1, 655 aa), GALF_RS02315 (WP_013292444.1, 284 aa)
- RpoE, DNA-directed RNA polymerase specialized sigma subunit, sigma24 family (COG1595): GALF_RS05940 (WP_013293151.1, 199 aa), GALF_RS09620 (WP_013293865.1, 211 aa), GALF_RS12555 (WP_223293703.1, 201 aa)
- RpoN, DNA-directed RNA polymerase specialized sigma subunit, sigma54 homolog (COG1508): GALF_RS01445 (WP_013292268.1, 465 aa), GALF_RS04940 (WP_013292962.1, 422 aa)
- RpoZ, DNA-directed RNA polymerase, subunit K/omega (COG1758): GALF_RS01980 (WP_013292375.1, 68 aa)
- FliA, DNA-directed RNA polymerase specialized sigma subunit (COG1191): GALF_RS05150 (WP_013293004.1, 236 aa)
Not found in this genome: RpoE (COG3343), RpoEps (COG5503), RpoF (COG1460), RPB5 (COG2012), RPB7 (COG1095), RPB9 (COG1594), RPB11 (COG1761), RPC10 (COG1996)
